Carbohydrate metabolism > sucrose metabolism > degradation > invertase activities > acid beta-fructofuranosidase (CWIN)
Beta vulgaris, MapMan bin assignment (PLAZA 5.0)

Identifier: 3.1.4.1.1
Parent bin: Carbohydrate metabolism > sucrose metabolism > degradation > invertase activities

Genes assigned to this bin (6):
EL10Ac2g03837, EL10Ac7g16352, EL10Ac7g16353, EL10Ac7g16895, EL10Ac8g20138, EL10Ac8g20140
